A pathway in Canis familiaris.

Interactions (the order is not curated; it follows the arrows of the diagram):
1. 5'; 3' is converted to 3'; 5'
2. 5'; 3' is converted to 5'; 3'
3. pri-miRNAs [nucleus] is converted to 5'; 3'
4. 5'; 3' is converted to 5'

Genes and proteins (6): LOC119867725, XPO5, DROSHA, DICER1, DGCR8, TARBP2

Metabolites: GTP (HMDB0001440)

This is the pathway: miRNA biogenesis
Canis familiaris pathway, WikiPathways WP2338
This pathway was inferred from Homo sapiens pathway WP2338.gpml (WP2338_r137786) with a 100.0% conversion rate.
Classified as: microRNA pathway; classic metabolic pathway

microRNA biogenesis + an example of a miRBase entry.
As an example immature hsa-mir-146a is shown
 
Proteins on this pathway have targeted assays available via the CPTAC Assay Portal.

Diagram labels: Transcription; Stem-loop sequence hsa-mir-146a Accession: MI0000477 Previous: hsa-mir-146; RNA polymerase II; pre-miRNA; Cytoplasm; Nucleus; miRNA duplex; Mature sequence hsa-miR-146a-5p Accession: MIMAT0000449 Previous: hsa-miR-146;hsa-miR-146a
References:
- Wienholds E et al. (2005) MicroRNA function in animal development. FEBS Lett. PMID 16111679
- Yang JS et al. (2011) Widespread regulatory activity of vertebrate microRNA* species. RNA. PMID 21177881